Phosphatidylethanolamine biosynthesis in Candidatus Glomeribacter gigasporarum BEG34

Class: Phospholipid metabolism. Proteins placed by automatic annotation (unreviewed entries).

Sub-pathway: phosphatidylethanolamine from CDP-diacylglycerol
Step 2 of 2: phosphatidylserine decarboxylase (EC 4.1.1.65). Genes: psd (CAGGBEG34_450006, G2JBH8)
  a 1,2-diacyl-sn-glycero-3-phospho-L-serine + H(+) = a 1,2-diacyl-sn-glycero-3-phosphoethanolamine + CO2 [RHEA:20828]
